Gut microbiome atlas model msp_0061: Phosphonate and phosphinate metabolism
Organism: Bacteroides congonensis (metagenomic species pangenome msp_0061)
4 reactions.
The model file names no subsystems; reactions are grouped by the subsystem or pathway that their identifiers have in BiGG, VMH, KEGG or MetaCyc, so a group may be only a fragment of its pathway.

reaction | equation | compartment | EC | gene rule | PMID
Phosphoenolpyruvate 2,3-phosphonomutase | Phosphoenolpyruvate → H+ + 3-Phosphonopyruvate | cytosol | 5.4.2.9 | - | -
(2-Aminoethyl)phosphonate:pyruvate aminotransferase | Pyruvate + Ciliatine ⇌ L-Alanine + Phosphonoacetaldehyde | cytosol | 2.6.1.37 | - | -
2-Phosphonoacetaldehyde phosphonohydrolase | H2O + Phosphonoacetaldehyde → Phosphate + Acetaldehyde | cytosol | 3.11.1.1 | - | -
acetyl-CoA:demethylphosphinothricin N-acetyltransferase | Acetyl-CoA + Demethylphosphinothricin ⇌ CoA + N-Adpt | cytosol | 2.3.1.-, 2.3.1.183 | - | -